Organism: Decorospora gaudefroyi. Proteins placed by automatic annotation (unreviewed entries).

Sub-pathway: L-histidine from 5-phospho-alpha-D-ribose 1-diphosphate
Step 1 of 9: ATP phosphoribosyltransferase (EC 2.4.2.17). Genes: BDW02DRAFT_406908 (A0A6A5KEL9)
  1-(5-phospho-beta-D-ribosyl)-ATP + diphosphate = 5-phospho-alpha-D-ribose 1-diphosphate + ATP [RHEA:18473]
Step 3 of 9: phosphoribosyl-AMP cyclohydrolase (EC 3.5.4.19); phosphoribosyl-ATP diphosphatase (EC 3.6.1.31); histidinol dehydrogenase (EC 1.1.1.23). Genes: BDW02DRAFT_568397 (A0A6A5KHW3)
  1-(5-phospho-beta-D-ribosyl)-5'-AMP + H2O = 1-(5-phospho-beta-D-ribosyl)-5-[(5-phospho-beta-D-ribosylamino)methylideneamino]imidazole-4-carboxamide [RHEA:20049]
  1-(5-phospho-beta-D-ribosyl)-ATP + H2O = 1-(5-phospho-beta-D-ribosyl)-5'-AMP + diphosphate + H(+) [RHEA:22828]
  L-histidinol + 2 NAD(+) + H2O = L-histidine + 2 NADH + 3 H(+) [RHEA:20641]
Step 4 of 9: 1-(5-phosphoribosyl)-5-[(5-phosphoribosylamino)methylideneamino]imidazole-4-carboxamide isomerase (EC 5.3.1.16). Genes: BDW02DRAFT_532402 (A0A6A5K1R6)
  1-(5-phospho-beta-D-ribosyl)-5-[(5-phospho-beta-D-ribosylamino)methylideneamino]imidazole-4-carboxamide = 5-[(5-phospho-1-deoxy-D-ribulos-1-ylimino)methylamino]-1-(5-phospho-beta-D-ribosyl)imidazole-4-carboxamide [RHEA:15469]
Step 5 of 9: imidazole glycerol-phosphate synthase (EC 4.3.2.10); glutaminase (EC 3.5.1.2). Genes: BDW02DRAFT_570290 (A0A6A5K7C5)
  5-[(5-phospho-1-deoxy-D-ribulos-1-ylimino)methylamino]-1-(5-phospho-beta-D-ribosyl)imidazole-4-carboxamide + L-glutamine = D-erythro-1-(imidazol-4-yl)glycerol 3-phosphate + 5-amino-1-(5-phospho-beta-D-ribosyl)imidazole-4-carboxamide + L-glutamate + H(+) [RHEA:24793]
  L-glutamine + H2O = L-glutamate + NH4(+) [RHEA:15889]
Step 6 of 9: imidazoleglycerol-phosphate dehydratase (EC 4.2.1.19). Genes: BDW02DRAFT_574846 (A0A6A5K4V5)
  D-erythro-1-(imidazol-4-yl)glycerol 3-phosphate = 3-(imidazol-4-yl)-2-oxopropyl phosphate + H2O [RHEA:11040]
Step 8 of 9: histidinol-phosphatase (EC 3.1.3.15). Genes: BDW02DRAFT_592186 (A0A6A5K059)
  L-histidinol phosphate + H2O = L-histidinol + phosphate [RHEA:14465]

Pathway: L-histidine biosynthesis (amino-acid biosynthesis) in Decorospora gaudefroyi.
